# Nitrotoluene degradation - Metallumcola ferriviriculae
KEGG pathway dbc00633
Organism: Metallumcola ferriviriculae (Prokaryotes > Bacteria > Clostridia > Metallumcola)
Projected from a reference pathway through KEGG orthologs, so not all of it need apply to this organism.
Only part of this genome's gene assignments is listed here.
Class: Metabolism > Xenobiotics biodegradation and metabolism

[Reactions]
- 2,4-Diamino-6-nitrotoluene <=> 2,4-Diamino-6-hydroxylaminotoluene (R08034, EC 1.2.7.4). Catalysed by anaerobic carbon-monoxide dehydrogenase iron sulfur subunit: MFMK1_003127; anaerobic carbon-monoxide dehydrogenase catalytic subunit: cooS (MFMK1_000383), cooS (MFMK1_001371), cooS (MFMK1_002344), cooS (MFMK1_002513).
